A KEGG organism pathway
Organism: Sphingobacterium zhuxiongii (Prokaryotes > Bacteria > Bacteroidota > Sphingobacterium)
Genes are placed on KEGG's reference pathway by orthology. The organism may not use every step.

Reactions
- L-Tyrosine <=> 3-(4-Hydroxyphenyl)pyruvate. L-Tyrosine + 2-Oxoglutarate <=> 3-(4-Hydroxyphenyl)pyruvate + L-Glutamate (R00734, EC 2.6.1.1, 2.6.1.9). Catalysed by aspartate aminotransferase: GFH32_09880, GFH32_10425; histidinol-phosphate aminotransferase: hisC (GFH32_02125).
- 3-(4-Hydroxyphenyl)pyruvate => Homogentisate. 3-(4-Hydroxyphenyl)pyruvate + Oxygen <=> Homogentisate + CO2 (R02521, EC 1.13.11.27). Catalysed by 4-hydroxyphenylpyruvate dioxygenase: hppD (GFH32_11330).
- Homogentisate => 4-Maleylacetoacetate. Homogentisate + Oxygen <=> 4-Maleylacetoacetate (R02519, EC 1.13.11.5). Catalysed by homogentisate 1,2-dioxygenase: GFH32_11335.
- Succinate semialdehyde => Succinate. Succinate semialdehyde + NAD+ + H2O <=> Succinate + NADH + H+ (R00713, EC 1.2.1.16). Catalysed by succinate-semialdehyde dehydrogenase / glutarate-semialdehyde dehydrogenase: GFH32_14180.
- Succinate semialdehyde => Succinate. Succinate semialdehyde + NADP+ + H2O <=> Succinate + NADPH + H+ (R00714, EC 1.2.1.16, 1.2.1.79). Catalysed by succinate-semialdehyde dehydrogenase / glutarate-semialdehyde dehydrogenase: GFH32_14180.

Compounds on the reference map, across all species
Pyruvate; Succinate; L-Tyrosine; Fumarate; Phenol; Acetoacetate; Succinate semialdehyde; 3,4-Dihydroxy-L-phenylalanine; Tyramine; Hydroquinone; Homogentisate; L-Noradrenaline; 2,5-Dihydroxybenzoate; 4-Hydroxyphenylacetate; L-Adrenaline; 4-Coumarate; Dopaquinone; 4-Maleylacetoacetate; 3,5-Diiodo-L-tyrosine; 4-Fumarylacetoacetate; 3,4-Dihydroxyphenylacetate; 3-(4-Hydroxyphenyl)pyruvate; Maleic acid; L-Dopachrome; Thyroxine; Rosmarinate; Maleylpyruvate; N-Methyltyramine; Triiodothyronine; 3-Fumarylpyruvate; 3-Iodo-L-tyrosine; 2-Oxohept-3-enedioate; 4-Chlorophenylacetate; Dopamine; 4-Hydroxyphenylacetaldehyde; (R)-3-(4-Hydroxyphenyl)lactate; 3,4-Dihydroxyphenylacetaldehyde; 3-(3,4-Dihydroxyphenyl)pyruvate; 5-Carboxy-2-oxohept-3-enedioate; 5,6-Dihydroxyindole-2-carboxylate; 5-Carboxymethyl-2-hydroxymuconate; 3-Amino-3-(4-hydroxyphenyl)propanoate; 2-Hydroxy-5-carboxymethylmuconate semialdehyde; 4-(L-Alanin-3-yl)-2-hydroxy-cis,cis-muconate 6-semialdehyde; 5-(L-Alanin-3-yl)-2-hydroxy-cis,cis-muconate 6-semialdehyde; 4-Hydroxyphenylacetyl-CoA; 2-Hydroxy-3-(4-hydroxyphenyl)propenoate; 3,4-Dihydroxyphenylethyleneglycol; 3,4-Dihydroxymandelaldehyde; 5,6-Dihydroxyindole; Indole-5,6-quinone; 3,4-Dihydroxymandelate; 3-Methoxy-4-hydroxyphenylacetaldehyde; Homovanillate; 3-Methoxy-4-hydroxyphenylglycolaldehyde; 3-Methoxy-4-hydroxymandelate; Gentisate aldehyde; 3-Methoxytyramine; L-Metanephrine; L-Normetanephrine; 3-Hydroxyphenylacetate; 3-Methoxy-4-hydroxyphenylethyleneglycol; 4-Hydroxyphenylacetylglutamic acid; p-Hydroxyphenylacetylglycine; 2-Hydroxyhepta-2,4-dienedioate; 2-Carboxy-2,3-dihydro-5,6-dihydroxyindole; 4-Hydroxyphenylethanol; Salidroside; Stizolobate; Stizolobinate; Hordenine; 2,4-Dihydroxyhept-2-enedioate; 3,4-Dihydroxyphenylpropanoate; Cysteinyldopa; Phaeomelanin; Eumelanin; 5,6-Indolequinone-2-carboxylic acid; (R)-3-(3,4-Dihydroxyphenyl)lactate

This pathway is Tyrosine metabolism - Sphingobacterium zhuxiongii.
KEGG pathway sphe00350
Class: Metabolism > Amino acid metabolism

Related pathways
- Citrate cycle (TCA cycle); Phenylalanine metabolism; Phenylalanine, tyrosine and tryptophan biosynthesis; Pyruvate metabolism; Butanoate metabolism
